A KEGG organism pathway
Organism: Methylorubrum thiocyanatum JCM 10893
Derived from the reference map by orthology, which does not show that the pathway is active here.
Only part of this genome's gene assignments is listed here.

Reactions
  LL-2,6-Diaminoheptanedioate <=> meso-2,6-Diaminoheptanedioate (R02735, EC 5.1.1.7). Catalysed by diaminopimelate epimerase: dapF (JCM10893A_10630).

This pathway is D-Amino acid metabolism - Methylorubrum thiocyanatum JCM 10893.
KEGG pathway mthc00470
Class: Metabolism > Metabolism of other amino acids
